Butanoate metabolism in Ashbya gossypii (strain ATCC 10895 / CBS 109.51 / FGSC 9923 / NRRL Y-1056)
Subsystem of Path2Models BMID000000141771, a genome-scale metabolic model of Ashbya gossypii (strain ATCC 10895 / CBS 109.51 / FGSC 9923 / NRRL Y-1056). It holds 14 reactions and 17 genes.
The model assigns no subsystems; reactions are grouped by the KEGG pathway of their KEGG reaction, so a group may be only a fragment of its pathway. Arrows are two-way because the pipeline did not curate directions.

- succinate(2-) + Ubiquinone <-> Ubiquinol + fumarate(2-) in the intracellular. Succinate:ubiquinone oxidoreductase (EC 1.3.5.1), encoded by SDH2 or SDH1 or SDH3 or AGOS_AGL137W. KEGG R02164.
- H(+) + crotonoyl-CoA(4-) + FADH2 <-> H(+) + butanoyl-CoA + FAD in the intracellular. Butanoyl-CoA:oxygen 2-oxidoreductase (EC 1.3.3.6, 1.3.8.1, 1.3.8.7, 1.3.99.-, 1.3.99.2, 1.3.99.3), encoded by AGOS_AFL213W or POX1. KEGG R01175.
- H(+) + NADH(2-) + crotonoyl-CoA(4-) <-> butanoyl-CoA + NAD(+) in the intracellular. Butanoyl-CoA:(acceptor) 2,3-oxidoreductase (EC 1.3.1.44, 1.3.8.1, 1.3.99.2), encoded by POX1 or AGOS_AFL213W. KEGG R01171.
- 2 H(+) + NADH(2-) + succinate(2-) <-> 4-oxobutanoate + H2O + NAD(+) in the intracellular. Succinate-semialdehyde:NAD+ oxidoreductase (EC 1.2.1.16, 1.2.1.24), encoded by UGA2. KEGG R00713.
- H(+) + NADH(2-) + butanal <-> butan-1-ol + NAD(+) in the intracellular. R03544 (EC 1.1.1.-), encoded by YPR1. KEGG R03544.
- H(+) + butanal + NADPH <-> butan-1-ol + NADP(+) in the intracellular. R03545 (EC 1.1.1.-), encoded by YPR1. KEGG R03545.
- 2 H(+) + succinate(2-) + NADPH <-> 4-oxobutanoate + H2O + NADP(+) in the intracellular. Succinate-semialdehyde:NADP+ oxidoreductase (EC 1.2.1.16, 1.2.1.79), encoded by UGA2. KEGG R00714.
- 4-oxobutanoate + L-glutamate <-> 4-aminobutanoate + 2-oxoglutarate in the intracellular. 4-aminobutanoate:2-oxoglutarate aminotransferase (EC 2.6.1.19), encoded by UGA1. KEGG R01648.
- 4-oxobutanoate + L-alanine zwitterion <-> 4-aminobutanoate + pyruvate in the intracellular. 4-aminobutyrate transaminase (pyruvate dependent) (EC 2.6.1.-, 2.6.1.96), encoded by UGA1. KEGG R10178.
- H(+) + 2 pyruvate <-> CO(2) + 2-acetyllactate in the intracellular. pyruvate:pyruvate acetaldehydetransferase (decarboxylating) (EC 2.2.1.6, 4.1.3.18), encoded by ILV6 or ILV2. KEGG R00006, R00226.
- H(+) + CO(2) + reduced ferredoxin + acetyl-CoA(4-) <-> CoA + oxidized ferredoxin + pyruvate in the intracellular. pyruvate:ferredoxin 2-oxidoreductase (CoA-acetylating) (EC 1.2.7.-, 1.2.7.1), encoded by PDB1 or LAT1 or LPD1 or PDA1. KEGG R01196.
- CoA + pyruvate <-> acetyl-CoA(4-) + formate in the intracellular. Acetyl-CoA:formate C-acetyltransferase (EC 1.97.1.4, 2.3.1.54), encoded by PDB1 or LAT1 or LPD1 or PDA1. KEGG R00212.
- CoA + acetoacetyl-CoA(4-) <-> 2 acetyl-CoA(4-) in the intracellular. Acetyl-CoA:acetyl-CoA C-acetyltransferase (EC 2.3.1.16, 2.3.1.9), encoded by ERG10. KEGG R00238.
- H(+) + CoA + (3S)-3-hydroxy-3-methylglutaryl-CoA(5-) <-> acetoacetyl-CoA(4-) + H2O + acetyl-CoA(4-) in the intracellular. acetyl-CoA:acetoacetyl-CoA C-acetyltransferase (thioester-hydrolysing, carboxymethyl-forming) (EC 2.3.3.10, 4.1.3.5), encoded by ERG13. KEGG R01978.

Genes: SDH2, SDH1, SDH3, AGOS_AGL137W, AGOS_AFL213W, POX1, ERG10, ERG13, UGA2, UGA1, ILV6, ILV2, YPR1, PDB1, LAT1, LPD1, PDA1